Organism: Bacillus timonensis. Proteins placed by automatic annotation (unreviewed entries).

Sub-pathway: L-seryl-tRNA(Sec) from L-serine and tRNA(Sec)
Step 1 of 1: serine--tRNA ligase (EC 6.1.1.11). Genes: serS (E1I69_21960, A0A4S3PJG0)
  tRNA(Ser) + L-serine + ATP = L-seryl-tRNA(Ser) + AMP + diphosphate + H(+) [RHEA:12292]
  tRNA(Sec) + L-serine + ATP = L-seryl-tRNA(Sec) + AMP + diphosphate + H(+) [RHEA:42580]

Sub-pathway: selenocysteinyl-tRNA(Sec) from L-seryl-tRNA(Sec) (bacterial route)
Step 1 of 1: L-seryl-tRNA(Sec) selenium transferase (EC 2.9.1.1). Genes: selA (E1I69_14520, A0A4S3PQB7)
  L-seryl-tRNA(Sec) + selenophosphate + H(+) = L-selenocysteinyl-tRNA(Sec) + phosphate [RHEA:22728]

Pathway: selenocysteinyl-tRNA(Sec) biosynthesis (aminoacyl-trna biosynthesis) in Bacillus timonensis.
